Pathway: Citrate cycle (TCA cycle) - Desulfocapsa sulfexigens
KEGG pathway dsf00020
Organism: Desulfocapsa sulfexigens (Prokaryotes > Bacteria > Thermodesulfobacteriota > Desulfocapsa)
Projected from a reference pathway through KEGG orthologs, so not all of it need apply to this organism.
Class: Metabolism > Carbohydrate metabolism

The citrate cycle (TCA cycle, Krebs cycle) is an important aerobic pathway for the final steps of the oxidation of carbohydrates and fatty acids. The cycle starts with acetyl-CoA, the activated form of acetate, derived from glycolysis and pyruvate oxidation for carbohydrates and from beta oxidation of fatty acids. The two-carbon acetyl group in acetyl-CoA is transferred to the four-carbon compound of oxaloacetate to form the six-carbon compound of citrate. In a series of reactions two carbons in citrate are oxidized to CO2 and the reaction pathway supplies NADH for use in the oxidative phosphorylation and other metabolic processes. The pathway also supplies important precursor metabolites including 2-oxoglutarate. At the end of the cycle the remaining four-carbon part is transformed back to oxaloacetate. According to the genome sequence data, many organisms seem to lack genes for the full cycle, but contain genes for specific segments.

Citrate cycle (TCA cycle, Krebs cycle) (module M00009, complete in this genome)
1) Acetyl-CoA + Oxaloacetate <=> Citrate. Citrate + CoA <=> Acetyl-CoA + H2O + Oxaloacetate (R00351, EC 2.3.3.1, 2.3.3.5). Catalysed by citrate synthase: UWK_00579, UWK_01937.
2) Citrate <=> Isocitrate. Citrate <=> cis-Aconitate + H2O (R01325, EC 4.2.1.3). Catalysed by aconitate hydratase: UWK_02745, UWK_01506. Then: Isocitrate <=> cis-Aconitate + H2O (R01900, EC 4.2.1.3). Catalysed by aconitate hydratase: UWK_02745, UWK_01506. Alternatively: Citrate <=> Isocitrate (R01324, EC 4.2.1.3). Catalysed by aconitate hydratase: UWK_02745, UWK_01506.
3) Isocitrate => 2-Oxoglutarate. Isocitrate + NADP+ <=> Oxalosuccinate + NADPH + H+ (R01899, EC 1.1.1.42). Catalysed by isocitrate dehydrogenase: UWK_01609. Then: Oxalosuccinate <=> 2-Oxoglutarate + CO2 (R00268, EC 1.1.1.42). Catalysed by isocitrate dehydrogenase: UWK_01609. Alternatively: Isocitrate + NADP+ <=> 2-Oxoglutarate + CO2 + NADPH + H+ (R00267, EC 1.1.1.42). Catalysed by isocitrate dehydrogenase: UWK_01609.
4) 2-Oxoglutarate + Enzyme N6-(lipoyl)lysine => [Dihydrolipoyllysine-residue succinyltransferase] S-succinyldihydrolipoyllysine. Reaction R00621 then R03316 or R01700. No gene is listed for this step.
5) [Dihydrolipoyllysine-residue succinyltransferase] S-succinyldihydrolipoyllysine <=> Succinyl-CoA + Enzyme N6-(dihydrolipoyl)lysine. Reaction R02570. No gene is listed for this step.
6) Enzyme N6-(dihydrolipoyl)lysine <=> Enzyme N6-(lipoyl)lysine. Reaction R07618. No gene is listed for this step.
Alternative to steps 4-5: 2-Oxoglutarate <=> Succinyl-CoA. 2 Reduced ferredoxin + Succinyl-CoA + CO2 + 2 H+ <=> 2 Oxidized ferredoxin + 2-Oxoglutarate + CoA (R01197, EC 1.2.7.11, 1.2.7.3). Catalysed by 2-oxoglutarate/2-oxoacid ferredoxin oxidoreductase subunit alpha: UWK_02896; 2-oxoglutarate/2-oxoacid ferredoxin oxidoreductase subunit beta: UWK_02895; 2-oxoglutarate ferredoxin oxidoreductase subunit gamma: UWK_02894.
7) Succinyl-CoA <=> Succinate. ATP + Succinate + CoA <=> ADP + Orthophosphate + Succinyl-CoA (R00405, EC 6.2.1.5). Catalysed by succinyl-CoA synthetase alpha subunit: UWK_01582; succinyl-CoA synthetase beta subunit: UWK_01584.
8) Succinate <=> Fumarate. Quinone + Succinate <=> Hydroquinone + Fumarate (R02164, EC 1.3.5.1). Catalysed by succinate dehydrogenase flavoprotein subunit: UWK_03266; succinate dehydrogenase iron-sulfur subunit: UWK_03267; succinate dehydrogenase cytochrome b subunit: UWK_03265.
9) Fumarate <=> (S)-Malate. (S)-Malate <=> Fumarate + H2O (R01082, EC 4.2.1.2). Catalysed by fumarate hydratase, class I: UWK_00379.
10) (S)-Malate <=> Oxaloacetate. (S)-Malate + NAD+ <=> Oxaloacetate + NADH + H+ (R00342, EC 1.1.1.37). Catalysed by malate dehydrogenase: UWK_03173.

Further reactions
Pyruvate <=> Acetyl-CoA. 2 Reduced ferredoxin + Acetyl-CoA + CO2 + 2 H+ <=> 2 Oxidized ferredoxin + Pyruvate + CoA (R01196, EC 1.2.7.1, 1.2.7.11). Catalysed by 2-oxoglutarate/2-oxoacid ferredoxin oxidoreductase subunit alpha: UWK_02896; 2-oxoglutarate/2-oxoacid ferredoxin oxidoreductase subunit beta: UWK_02895; pyruvate-ferredoxin/flavodoxin oxidoreductase: UWK_03471, UWK_03058.
Pyruvate => Oxaloacetate. ATP + Pyruvate + HCO3- <=> ADP + Orthophosphate + Oxaloacetate (R00344, EC 6.4.1.1). Catalysed by pyruvate carboxylase: UWK_02898; pyruvate carboxylase subunit A: UWK_02897.

Modules complete in this genome
Citrate cycle, first carbon oxidation, oxaloacetate => 2-oxoglutarate (M00010)
Citrate cycle, second carbon oxidation, 2-oxoglutarate => oxaloacetate (M00011)
Citrate cycle (TCA cycle, Krebs cycle) (M00009)
Pyruvate oxidation, pyruvate => acetyl-CoA (M00307)
